Organism: Buttiauxella brennerae ATCC 51605. Proteins placed by automatic annotation (unreviewed entries).

Sub-pathway: 4-methyl-5-(2-phosphoethyl)-thiazole from 5-(2-hydroxyethyl)-4-methylthiazole
Step 1 of 1: hydroxyethylthiazole kinase (EC 2.7.1.50). Genes: thiM (M975_2354, A0A1B7INZ9)
  5-(2-hydroxyethyl)-4-methylthiazole + ATP = 4-methyl-5-(2-phosphooxyethyl)-thiazole + ADP + H(+) [RHEA:24212]

Sub-pathway: thiamine phosphate from 4-amino-2-methyl-5-diphosphomethylpyrimidine and 4-methyl-5-(2-phosphoethyl)-thiazole
Step 1 of 1: thiamine phosphate synthase (EC 2.5.1.3). Genes: thiE (M975_4031, A0A1B7IFE4)
  2-[(2R,5Z)-2-carboxy-4-methylthiazol-5(2H)-ylidene]ethyl phosphate + 4-amino-2-methyl-5-(diphosphooxymethyl)pyrimidine + 2 H(+) = thiamine phosphate + CO2 + diphosphate [RHEA:47844]
  4-methyl-5-(2-phosphooxyethyl)-thiazole + 4-amino-2-methyl-5-(diphosphooxymethyl)pyrimidine + H(+) = thiamine phosphate + diphosphate [RHEA:22328]
  2-(2-carboxy-4-methylthiazol-5-yl)ethyl phosphate + 4-amino-2-methyl-5-(diphosphooxymethyl)pyrimidine + 2 H(+) = thiamine phosphate + CO2 + diphosphate [RHEA:47848]

Sub-pathway: thiamine phosphate from thiamine
Step 1 of 1: thiamine kinase (EC 2.7.1.89). Genes: thiK (M975_0993, A0A1B7IUS4)
  thiamine + ATP = thiamine phosphate + ADP + H(+) [RHEA:12012]

Sub-pathway: thiamine diphosphate from thiamine phosphate
Step 1 of 1: thiamine-phosphate kinase (EC 2.7.4.16). Genes: thiL (M975_0337, A0A1B7IV10)
  thiamine phosphate + ATP = thiamine diphosphate + ADP [RHEA:15913]

Not placed at a step:
Member: tRNA uracil 4-sulfurtransferase (EC 2.8.1.4). Genes: thiI (M975_0343, A0A1B7IV73)
  [ThiI sulfur-carrier protein]-S-sulfanyl-L-cysteine + a uridine in tRNA + 2 reduced [2Fe-2S]-[ferredoxin] + ATP + H(+) = [ThiI sulfur-carrier protein]-L-cysteine + a 4-thiouridine in tRNA + 2 oxidized [2Fe-2S]-[ferredoxin] + AMP + diphosphate [RHEA:24176]
  [ThiS sulfur-carrier protein]-C-terminal Gly-Gly-AMP + S-sulfanyl-L-cysteinyl-[cysteine desulfurase] + AH2 = [ThiS sulfur-carrier protein]-C-terminal-Gly-aminoethanethioate + L-cysteinyl-[cysteine desulfurase] + A + AMP + 2 H(+) [RHEA:43340]
Member: phosphomethylpyrimidine synthase (EC 4.1.99.17). Genes: thiC (M975_4032, A0A1B7IFB6)
  5-amino-1-(5-phospho-beta-D-ribosyl)imidazole + S-adenosyl-L-methionine = 4-amino-2-methyl-5-(phosphooxymethyl)pyrimidine + CO + 5'-deoxyadenosine + formate + L-methionine + 3 H(+) [RHEA:24840]
Member: thiazole synthase (EC 2.8.1.10). Genes: thiG (M975_4028, A0A1B7IFB4)
  [ThiS sulfur-carrier protein]-C-terminal-Gly-aminoethanethioate + 2-iminoacetate + 1-deoxy-D-xylulose 5-phosphate = [ThiS sulfur-carrier protein]-C-terminal Gly-Gly + 2-[(2R,5Z)-2-carboxy-4-methylthiazol-5(2H)-ylidene]ethyl phosphate + 2 H2O + H(+) [RHEA:26297]
Other members. Genes: M975_2353 (A0A1B7IP19)

Pathway: thiamine diphosphate biosynthesis (cofactor biosynthesis) in Buttiauxella brennerae ATCC 51605.
